Organism: Phreatobacter stygius. Proteins placed by automatic annotation (unreviewed entries).

Sub-pathway: isopentenyl diphosphate from 1-deoxy-D-xylulose 5-phosphate
Step 1 of 6: 1-deoxy-D-xylulose-5-phosphate reductoisomerase (EC 1.1.1.267). Genes: dxr (E8M01_31900, A0A4D7BCA5)
  2-C-methyl-D-erythritol 4-phosphate + NADP(+) = 1-deoxy-D-xylulose 5-phosphate + NADPH + H(+) [RHEA:13717]
Step 3 of 6: 4-(cytidine 5'-diphospho)-2-C-methyl-D-erythritol kinase (EC 2.7.1.148). Genes: ispE (E8M01_02960, A0A4D7AUF7)
  4-CDP-2-C-methyl-D-erythritol + ATP = 4-CDP-2-C-methyl-D-erythritol 2-phosphate + ADP + H(+) [RHEA:18437]
Step 4 of 6: 2-C-methyl-D-erythritol 2,4-cyclodiphosphate synthase (EC 4.6.1.12); 2-C-methyl-D-erythritol 4-phosphate cytidylyltransferase (EC 2.7.7.60). Genes: ispDF (E8M01_31570, A0A4D7B3L4)
  4-CDP-2-C-methyl-D-erythritol 2-phosphate = 2-C-methyl-D-erythritol 2,4-cyclic diphosphate + CMP [RHEA:23864]
  2-C-methyl-D-erythritol 4-phosphate + CTP + H(+) = 4-CDP-2-C-methyl-D-erythritol + diphosphate [RHEA:13429]
Step 5 of 6: (E)-4-hydroxy-3-methylbut-2-enyl-diphosphate synthase (flavodoxin) (EC 1.17.7.3). Genes: ispG (E8M01_09770, A0A4D7B494)
  (2E)-4-hydroxy-3-methylbut-2-enyl diphosphate + oxidized [flavodoxin] + H2O + 2 H(+) = 2-C-methyl-D-erythritol 2,4-cyclic diphosphate + reduced [flavodoxin] [RHEA:43604]
Step 6 of 6: 4-hydroxy-3-methylbut-2-enyl diphosphate reductase (EC 1.17.7.4). Genes: ispH (E8M01_04365, A0A4D7BDQ5)
  dimethylallyl diphosphate + 2 oxidized [2Fe-2S]-[ferredoxin] + H2O = (2E)-4-hydroxy-3-methylbut-2-enyl diphosphate + 2 reduced [2Fe-2S]-[ferredoxin] + 2 H(+) [RHEA:24825]
  isopentenyl diphosphate + 2 oxidized [2Fe-2S]-[ferredoxin] + H2O = (2E)-4-hydroxy-3-methylbut-2-enyl diphosphate + 2 reduced [2Fe-2S]-[ferredoxin] + 2 H(+) [RHEA:24488]

Pathway: isopentenyl diphosphate biosynthesis via DXP pathway (isoprenoid biosynthesis) in Phreatobacter stygius.
